Organism: Hydrogenophaga intermedia. Proteins placed by automatic annotation (unreviewed entries).

Sub-pathway: (R)-lactate from methylglyoxal
Step 1 of 2: lactoylglutathione lyase (EC 4.4.1.5). Genes: BN948_03548 (A0A1L1PWU9)
  (R)-S-lactoylglutathione = methylglyoxal + glutathione [RHEA:19069]
Step 2 of 2: hydroxyacylglutathione hydrolase (EC 3.1.2.6). Genes: gloB (BN948_03210, A0A1L1PJ56)
  an S-(2-hydroxyacyl)glutathione + H2O = a 2-hydroxy carboxylate + glutathione + H(+) [RHEA:21864]

Pathway: methylglyoxal degradation (secondary metabolite metabolism) in Hydrogenophaga intermedia.
